One subsystem of AGORA2 Mesorhizobium loti MAFF303099, a genome-scale metabolic model of Mesorhizobium loti MAFF303099, version 2.01: 9 reactions and 17 genes.
Reactions are grouped by the subsystem they have in other AGORA2 strains.

1. Adenosine phosphosulfate reductase (2-demethylmenaquinone)
   2-Demethylmenaquinol 8 + Phosphoadenosine phosphosulfate → 2-Demethylmenaquinone 8 + 2 proton + adenosine 3,5-bismonophosphate(4-) + Sulfite  (cytoplasm)
   Genes: 266835.1.peg.6894 and 266835.1.peg.6895

2. AMP,sulfite:(FAD) oxidoreductase, irreversible
   AMP + Flavin adenine dinucleotide oxidized + 2 proton + Sulfite → 5-adenylyl sulfate(2-) + Flavin adenine dinucleotide reduced  (cytoplasm)
   Genes: g.571.peg.6433 and g.571.peg.6087

3. sulfite reductase (NADPH2), EC 1.8.1.2
   5 proton + 3 Nicotinamide adenine dinucleotide phosphate - reduced + Sulfite → 3 Water + Hydrogen sulfide + 3 Nicotinamide adenine dinucleotide phosphate  (cytoplasm)
   Genes: 266835.9.2573_14.peg

4. Thiosulfate thiol sulfurtransferase
   2 Reduced glutathione + thiosulfate(2-) ⇌ Oxidized glutathione + Hydrogen sulfide + Sulfite  (cytoplasm)
   Genes: g.571.peg.565 or g.571.peg.7298 or g.571.peg.3871
   MetaNetX MNXR84885

5. Adenosine phosphosulfate reductase (Menaquinol), EC 1.8.4.8
   Menaquinol 8 + Phosphoadenosine phosphosulfate → 2 proton + Menaquinone 8 + adenosine 3,5-bismonophosphate(4-) + Sulfite  (cytoplasm)
   Genes: 266835.1.peg.2485

6. Sulfate adenyltransferase, EC 2.7.7.4
   ATP + GTP + Water + sulfate → 5-adenylyl sulfate(2-) + GDP + hydrogenphosphate + Diphosphate  (cytoplasm)
   Genes: 266835.1.peg.5963 or 266835.1.peg.5964
   MetaNetX MNXR69878

7. FMN-dependent monooxygenase taurine
   Reduced FMN + O2 + Taurine → Aminoacetaldehyde + FMN + Water + proton + Sulfite  (cytoplasm)
   Genes: g.571.peg.2700 or g.571.peg.3691
   MetaNetX MNXR82821

8. AMP,sulfite:thioredoxin-disulfide oxidoreductase(adenosine-5-phosphosulfate-forming), EC 1.8.4.10
   Water + Phosphoadenosine phosphosulfate + Reduced thioredoxin → AMP + 2 proton + hydrogenphosphate + Sulfite + Oxidized thioredoxin  (cytoplasm)
   Genes: g.571.peg.1355 and g.571.peg.1355
   MetaNetX MNXR81713

9. Thioredoxin reductase (EC 1.8.1.9)
   proton + Nicotinamide adenine dinucleotide phosphate - reduced + Oxidized thioredoxin ⇌ Nicotinamide adenine dinucleotide phosphate + Reduced thioredoxin  (cytoplasm)
   Genes: g.571.peg.1130 or g.571.peg.2328 or g.571.peg.5013
   MetaNetX MNXR84310

Subsystem: Sulfur metabolism